L-tryptophan biosynthesis in Hasllibacter halocynthiae

Class: Amino-acid biosynthesis. Proteins placed by automatic annotation (unreviewed entries).

Sub-pathway: L-tryptophan from chorismate
Step 1 of 5: anthranilate synthase (EC 4.1.3.27). Genes: trpE (BCF33_0676, A0A2T0X868)
  chorismate + L-glutamine = anthranilate + pyruvate + L-glutamate + H(+) [RHEA:21732]
Step 2 of 5: anthranilate phosphoribosyltransferase (EC 2.4.2.18). Genes: trpD (BCF33_0673, A0A2T0X7Y0)
  N-(5-phospho-beta-D-ribosyl)anthranilate + diphosphate = 5-phospho-alpha-D-ribose 1-diphosphate + anthranilate [RHEA:11768]
Step 3 of 5: phosphoribosylanthranilate isomerase (EC 5.3.1.24). Genes: trpF (BCF33_2658, A0A2T0X4I5)
  N-(5-phospho-beta-D-ribosyl)anthranilate = 1-(2-carboxyphenylamino)-1-deoxy-D-ribulose 5-phosphate [RHEA:21540]
Step 4 of 5: indole-3-glycerol-phosphate synthase (EC 4.1.1.48). Genes: trpC (BCF33_0671, A0A2T0X7Z8)
  1-(2-carboxyphenylamino)-1-deoxy-D-ribulose 5-phosphate + H(+) = (1S,2R)-1-C-(indol-3-yl)glycerol 3-phosphate + CO2 + H2O [RHEA:23476]
Step 5 of 5: tryptophan synthase (EC 4.2.1.20). Genes: trpB (BCF33_2659, A0A2T0X4E4), trpA (BCF33_1219, A0A2T0X9J9)
  (1S,2R)-1-C-(indol-3-yl)glycerol 3-phosphate + L-serine = D-glyceraldehyde 3-phosphate + L-tryptophan + H2O [RHEA:10532]
